# Tyrosine metabolism - Pseudomonas cichorii
KEGG pathway pci00350
Organism: Pseudomonas cichorii (Prokaryotes > Bacteria > other Gammaproteobacteria > Pseudomonas)
Projected from a reference pathway through KEGG orthologs, so not all of it need apply to this organism.
Only part of this genome's gene assignments is listed here.
Class: Metabolism > Amino acid metabolism

## Reactions
L-Tyrosine <=> 3-(4-Hydroxyphenyl)pyruvate. L-Tyrosine + 2-Oxoglutarate <=> 3-(4-Hydroxyphenyl)pyruvate + L-Glutamate (R00734, EC 2.6.1.1, 2.6.1.57, 2.6.1.9). Catalysed by aspartate aminotransferase: PCH70_24260, PCH70_28300; histidinol-phosphate aminotransferase: PCH70_41700, PCH70_42630; aromatic-amino-acid transaminase: PCH70_31090, PCH70_49860.
Homogentisate => 4-Maleylacetoacetate. Homogentisate + Oxygen <=> 4-Maleylacetoacetate (R02519, EC 1.13.11.5). Catalysed by homogentisate 1,2-dioxygenase: PCH70_32190.
Tyramine => 4-Hydroxyphenylacetaldehyde. Tyramine + H2O + Oxygen <=> 4-Hydroxyphenylacetaldehyde + Ammonia + Hydrogen peroxide (R02382, EC 1.4.3.4). Catalysed by monoamine oxidase: PCH70_36170, PCH70_47670.
Dopamine => 3,4-Dihydroxyphenylacetaldehyde. Dopamine + H2O + Oxygen <=> 3,4-Dihydroxyphenylacetaldehyde + Ammonia + Hydrogen peroxide (R04300, EC 1.4.3.4). Catalysed by monoamine oxidase: PCH70_36170, PCH70_47670.
3-Methoxytyramine => 3-Methoxy-4-hydroxyphenylacetaldehyde. 3-Methoxytyramine + H2O + Oxygen <=> 3-Methoxy-4-hydroxyphenylacetaldehyde + Hydrogen peroxide + Ammonia (R04890, EC 1.4.3.4). Catalysed by monoamine oxidase: PCH70_36170, PCH70_47670.
L-Noradrenaline => 3,4-Dihydroxymandelaldehyde. L-Noradrenaline + H2O + Oxygen <=> 3,4-Dihydroxymandelaldehyde + Ammonia + Hydrogen peroxide (R02532, EC 1.4.3.4). Catalysed by monoamine oxidase: PCH70_36170, PCH70_47670.
L-Normetanephrine => 3-Methoxy-4-hydroxyphenylglycolaldehyde. L-Normetanephrine + H2O + Oxygen <=> 3-Methoxy-4-hydroxyphenylglycolaldehyde + Ammonia + Hydrogen peroxide (R04893, EC 1.4.3.4). Catalysed by monoamine oxidase: PCH70_36170, PCH70_47670.
L-Adrenaline => 3,4-Dihydroxymandelaldehyde. L-Adrenaline + H2O + Oxygen <=> 3,4-Dihydroxymandelaldehyde + Methylamine + Hydrogen peroxide (R02919, EC 1.4.3.4). Catalysed by monoamine oxidase: PCH70_36170, PCH70_47670.
L-Metanephrine => 3-Methoxy-4-hydroxyphenylglycolaldehyde. L-Metanephrine + H2O + Oxygen <=> 3-Methoxy-4-hydroxyphenylglycolaldehyde + Hydrogen peroxide + Methylamine (R04894, EC 1.4.3.4). Catalysed by monoamine oxidase: PCH70_36170, PCH70_47670.
3,4-Dihydroxyphenylethyleneglycol <=> 3,4-Dihydroxymandelaldehyde. 3,4-Dihydroxyphenylethyleneglycol + NAD+ <=> 3,4-Dihydroxymandelaldehyde + NADH + H+ (R04880, EC 1.1.1.1). Catalysed by alcohol dehydrogenase: PCH70_44300; S-(hydroxymethyl)glutathione dehydrogenase / alcohol dehydrogenase: PCH70_12720; alcohol dehydrogenase: PCH70_40980.
